MapMan bin: Protein biosynthesis > ribosome biogenesis > large ribosomal subunit (LSU) > LSU proteome > component eL8
Species: Lotus japonicus
Database: MapMan bin assignment (MapMan store resource 543)
Identifier: 17.1.2.1.8
Parent bin: Protein biosynthesis > ribosome biogenesis > large ribosomal subunit (LSU) > LSU proteome

Genes assigned to this bin (3):
- lotjagi2g1v0429700
- lotjagi3g1v0525500
- lotjagi3g1v0525800
